MapMan bin: RNA processing > pre-RNA splicing > spliceosome assembly and disassembly > Intron-Lariat Spliceosome (ILS) complex > helicase component Prp43
Species: Lotus japonicus
Database: MapMan bin assignment (MapMan store resource 543)
Identifier: 16.1.5.3.3
Parent bin: RNA processing > pre-RNA splicing > spliceosome assembly and disassembly > Intron-Lariat Spliceosome (ILS) complex

Genes assigned to this bin (2):
- lotjagi1g1v0757600
- lotjagi5g1v0242600
